EMBL GEMs Pseudonocardia dioxanivorans CB1190: Amino Acid Metabolism
Organism: Pseudonocardia dioxanivorans CB1190
4 reactions and 7 genes.
The model file names no subsystems; reactions are grouped by the subsystem or pathway that their identifiers have in BiGG, VMH, KEGG or MetaCyc, so a group may be only a fragment of its pathway.

- L-Alanine + H2O + NAD+ → H+ + NADH + Ammonium + Pyruvate in the cytosol. L-alanine dehydrogenase (EC 1.4.1.1), encoded by WP_013677238.1.
- ATP + CoA + 4-Hydroxyphenylacetate → AMP + Diphosphate + 4 Hydroxyphenylacetyl CoA C29H42N7O18P3S in the cytosol. Phenylacetate-CoA ligase (hydroxyphenylacetate) (EC 6.2.1.-), encoded by WP_013677931.1 or WP_013677946.1.
- Glyceraldehyde 3-phosphate + L-Glutamine + Alpha-D-Ribose 5-phosphate → L-Glutamate + H+ + 3 H2O + Phosphate + Pyridoxal 5'-phosphate in the cytosol. Pyridoxal-5-phosphate synthase, encoded by WP_013675690.1 and WP_013675697.1.
- N2-Acetyl-L-ornithine + L-Glutamate ⇌ N-Acetyl-L-glutamate + Ornithine in the cytosol. Ornithine transacetylase (EC 2.3.1.35), encoded by WP_013672547.1 or WP_013675922.1.